Methanogenesis from trimethylamine in Methanohalophilus mahii DSM 5219

Class: One-carbon metabolism. Proteins placed by automatic annotation (unreviewed entries).

Member: [trimethylamine--corrinoid protein] Co-methyltransferase (EC 2.1.1.250). Genes: Mmah_1682 (D5E7N9)
  Co(I)-[trimethylamine-specific corrinoid protein] + trimethylamine + H(+) = methyl-Co(III)-[trimethylamine-specific corrinoid protein] + dimethylamine [RHEA:39287]
